# Carbohydrate metabolism > nucleotide sugar biosynthesis > UDP-N-acetylglucosamine biosynthesis > de novo biosynthesis

Organism: Lupinus albus
Source: MapMan bin assignment (PLAZA 5.0)

Carbohydrate metabolism > nucleotide sugar biosynthesis > UDP-N-acetylglucosamine biosynthesis > de novo biosynthesis > glutamine:fructose-6-phosphate amidotransferase (2):
- Lalb_Chr01g0020541
- Lalb_Chr03g0038731

Carbohydrate metabolism > nucleotide sugar biosynthesis > UDP-N-acetylglucosamine biosynthesis > de novo biosynthesis > glucosamine 6-phosphate N-acetyltransferase (1):
Lalb_Chr01g0018151

Carbohydrate metabolism > nucleotide sugar biosynthesis > UDP-N-acetylglucosamine biosynthesis > de novo biosynthesis > N-acetylglucosamine-phosphate mutase (1):
Lalb_Chr16g0379231

Carbohydrate metabolism > nucleotide sugar biosynthesis > UDP-N-acetylglucosamine biosynthesis > de novo biosynthesis > UDP-N-acetylglucosamine pyrophosphorylase (1):
Lalb_Chr07g0188401

Identifier: 3.13.9.1
Parent bin: Carbohydrate metabolism > nucleotide sugar biosynthesis > UDP-N-acetylglucosamine biosynthesis
Child terms with annotated genes: Carbohydrate metabolism > nucleotide sugar biosynthesis > UDP-N-acetylglucosamine biosynthesis > de novo biosynthesis > glutamine:fructose-6-phosphate amidotransferase (2); Carbohydrate metabolism > nucleotide sugar biosynthesis > UDP-N-acetylglucosamine biosynthesis > de novo biosynthesis > glucosamine 6-phosphate N-acetyltransferase (1); Carbohydrate metabolism > nucleotide sugar biosynthesis > UDP-N-acetylglucosamine biosynthesis > de novo biosynthesis > N-acetylglucosamine-phosphate mutase (1); Carbohydrate metabolism > nucleotide sugar biosynthesis > UDP-N-acetylglucosamine biosynthesis > de novo biosynthesis > UDP-N-acetylglucosamine pyrophosphorylase (1)
